One subsystem of EMBL GEMs Marinomonas atlantica Cmf 18 22, a genome-scale metabolic model of Marinomonas atlantica Cmf 18 22: 11 reactions and 12 genes.
The model file names no subsystems; reactions are grouped by the subsystem or pathway that their identifiers have in BiGG, VMH, KEGG or MetaCyc, so a group may be only a fragment of its pathway.

1. 6-phosphogluconate dehydratase, EC 4.2.1.12
   6-Phospho-D-gluconate => 2-Dehydro-3-deoxy-D-gluconate 6-phosphate + H2O  (cytosol)
   Genes: WP_067095110.1 or WP_067098569.1

2. 2-dehydro-3-deoxy-phosphogluconate aldolase, EC 4.1.2.55
   2-Dehydro-3-deoxy-D-gluconate 6-phosphate => Glyceraldehyde 3-phosphate + Pyruvate  (cytosol)
   Genes: WP_067095410.1

3. Transaldolase, EC 2.2.1.2
   Glyceraldehyde 3-phosphate + Sedoheptulose 7-phosphate <=> D-Erythrose 4-phosphate + D-Fructose 6-phosphate  (cytosol)
   Genes: WP_067099176.1

4. Transketolase, EC 2.2.1.1
   D-Erythrose 4-phosphate + D-Xylulose 5-phosphate <=> D-Fructose 6-phosphate + Glyceraldehyde 3-phosphate  (cytosol)
   Genes: WP_067101192.1 or (WP_067094365.1 and WP_067094368.1)

5. Transketolase, EC 2.2.1.1
   Alpha-D-Ribose 5-phosphate + D-Xylulose 5-phosphate <=> Glyceraldehyde 3-phosphate + Sedoheptulose 7-phosphate  (cytosol)
   Genes: WP_067101192.1 or (WP_067094365.1 and WP_067094368.1)

6. Glucose 6-phosphate dehydrogenase, EC 1.1.1.49
   D-Glucose 6-phosphate + NADP+ <=> 6-phospho-D-glucono-1,5-lactone + H+ + NADPH  (cytosol)
   Genes: WP_067032176.1

7. Glucose 6 phosphate isomerase, EC 5.3.1.9
   D-Glucose 6-phosphate <=> Beta D glucose 6 phosphate  (cytosol)
   Genes: WP_067094936.1

8. Beta-D-Glucose-6-phosphate NADP+ 1-oxoreductase, EC 1.1.1.49
   NADP+ + Beta D glucose 6 phosphate => 6-phospho-D-glucono-1,5-lactone + H+ + NADPH  (cytosol)
   Genes: WP_067032176.1

9. Phosphogluconate dehydrogenase, EC 1.1.1.44
   6-Phospho-D-gluconate + NADP+ => CO2 + NADPH + D-Ribulose 5-phosphate  (cytosol)
   Genes: WP_067099846.1

10. Ribulose 5-phosphate 3-epimerase, EC 5.1.3.1
   D-Ribulose 5-phosphate <=> D-Xylulose 5-phosphate  (cytosol)
   Genes: WP_067095482.1

11. Ribose-5-phosphate isomerase, EC 5.3.1.6
   Alpha-D-Ribose 5-phosphate <=> D-Ribulose 5-phosphate  (cytosol)
   Genes: WP_067101624.1

Genes: WP_067095410.1, WP_067095110.1, WP_067098569.1, WP_067032176.1, WP_067094936.1, WP_067099846.1, WP_067095482.1, WP_067101624.1, WP_067099176.1, WP_067101192.1, WP_067094365.1, WP_067094368.1

Subsystem: Pentose phosphate pathway